1-deoxy-D-xylulose 5-phosphate biosynthesis in Chitinophaga flava

Class: Metabolic intermediate biosynthesis. Proteins placed by automatic annotation (unreviewed entries).

Sub-pathway: 1-deoxy-D-xylulose 5-phosphate from D-glyceraldehyde 3-phosphate and pyruvate
Step 1 of 1: 1-deoxy-D-xylulose-5-phosphate synthase (EC 2.2.1.7). Genes: dxs (DF182_26815, A0A365XUN9), dxs (DF182_11225, A0A365Y3E9)
  D-glyceraldehyde 3-phosphate + pyruvate + H(+) = 1-deoxy-D-xylulose 5-phosphate + CO2 [RHEA:12605]
